Organism: Brassica napus
Source: MapMan bin assignment (PLAZA 5.0)

Genes assigned to this bin (22):
A01p30110, A04p16550, A05p10160, A05p25310, A06p07870, A08p09380, A08p37320, A09p16830, A09p68280, A10p02090, C01p38170, C04p12570, C04p27240, C05p02000, C05p09460, C05p39380, C07p00060, C07p34280, C08p00680, C08p52740, C08p52840, C09p20740

MapMan bin: Vesicle trafficking > exocytic trafficking > exocytosis regulation > regulatory protein (SCAMP)
Identifier: 22.5.2.2
Parent bin: Vesicle trafficking > exocytic trafficking > exocytosis regulation
